IMP biosynthesis via de novo pathway in Streptomyces noursei

Class: Purine metabolism. Proteins placed by automatic annotation (unreviewed entries).

Sub-pathway: IMP from 5-formamido-1-(5-phospho-D-ribosyl)imidazole-4-carboxamide
Step 1 of 1: IMP cyclohydrolase (EC 3.5.4.10); phosphoribosylaminoimidazolecarboxamide formyltransferase (EC 2.1.2.3). Genes: purH (AOB60_36280, A0A2N8PE94)
  IMP + H2O = 5-formamido-1-(5-phospho-D-ribosyl)imidazole-4-carboxamide [RHEA:18445]
  (6R)-10-formyltetrahydrofolate + 5-amino-1-(5-phospho-beta-D-ribosyl)imidazole-4-carboxamide = 5-formamido-1-(5-phospho-D-ribosyl)imidazole-4-carboxamide + (6S)-5,6,7,8-tetrahydrofolate [RHEA:22192]

Sub-pathway: N(1)-(5-phospho-D-ribosyl)glycinamide from 5-phospho-alpha-D-ribose 1-diphosphate
Step 1 of 2: amidophosphoribosyltransferase (EC 2.4.2.14). Genes: purF (AOB60_42270, A0A2N8P6K3)
  5-phospho-beta-D-ribosylamine + L-glutamate + diphosphate = 5-phospho-alpha-D-ribose 1-diphosphate + L-glutamine + H2O [RHEA:14905]
Step 2 of 2: phosphoribosylamine--glycine ligase (EC 6.3.4.13). Genes: purD (AOB60_42195, A0A2N8P6J4)
  5-phospho-beta-D-ribosylamine + glycine + ATP = N(1)-(5-phospho-beta-D-ribosyl)glycinamide + ADP + phosphate + H(+) [RHEA:17453]

Sub-pathway: N(2)-formyl-N(1)-(5-phospho-D-ribosyl)glycinamide from N(1)-(5-phospho-D-ribosyl)glycinamide (10-formyl THF route)
Step 1 of 1: phosphoribosylglycinamide formyltransferase 1 (EC 2.1.2.2). Genes: purN (AOB60_36285, A0A2N8PEB8)
  N(1)-(5-phospho-beta-D-ribosyl)glycinamide + (6R)-10-formyltetrahydrofolate = N(2)-formyl-N(1)-(5-phospho-beta-D-ribosyl)glycinamide + (6S)-5,6,7,8-tetrahydrofolate + H(+) [RHEA:15053]

Sub-pathway: 5-amino-1-(5-phospho-D-ribosyl)imidazole from N(2)-formyl-N(1)-(5-phospho-D-ribosyl)glycinamide
Step 1 of 2: phosphoribosylformylglycinamidine synthase (EC 6.3.5.3). Genes: purS (AOB60_42245, A0A2N8P6K2), purL (AOB60_42255, A0A2N8P6L5)
  N(2)-formyl-N(1)-(5-phospho-beta-D-ribosyl)glycinamide + L-glutamine + ATP + H2O = 2-formamido-N(1)-(5-O-phospho-beta-D-ribosyl)acetamidine + L-glutamate + ADP + phosphate + H(+) [RHEA:17129]
Step 1 of 2: phosphoribosylformylglycinamidine synthase (EC 6.3.5.3); glutaminase (EC 3.5.1.2). Genes: purQ (AOB60_42250, A0A2N8P6L9)
  N(2)-formyl-N(1)-(5-phospho-beta-D-ribosyl)glycinamide + L-glutamine + ATP + H2O = 2-formamido-N(1)-(5-O-phospho-beta-D-ribosyl)acetamidine + L-glutamate + ADP + phosphate + H(+) [RHEA:17129]
  L-glutamine + H2O = L-glutamate + NH4(+) [RHEA:15889]
Step 2 of 2: phosphoribosylformylglycinamidine cyclo-ligase (EC 6.3.3.1). Genes: purM (AOB60_42275, A0A2N8P6M3)
  2-formamido-N(1)-(5-O-phospho-beta-D-ribosyl)acetamidine + ATP = 5-amino-1-(5-phospho-beta-D-ribosyl)imidazole + ADP + phosphate + H(+) [RHEA:23032]

Sub-pathway: 5-amino-1-(5-phospho-D-ribosyl)imidazole-4-carboxylate from 5-amino-1-(5-phospho-D-ribosyl)imidazole (N5-CAIR route)
Step 1 of 2: 5-(carboxyamino)imidazole ribonucleotide synthase (EC 6.3.4.18). Genes: purK (AOB60_19610, A0A2N8PNM5)
  5-amino-1-(5-phospho-beta-D-ribosyl)imidazole + hydrogencarbonate + ATP = 5-carboxyamino-1-(5-phospho-D-ribosyl)imidazole + ADP + phosphate + 2 H(+) [RHEA:19317]
Step 2 of 2: 5-(carboxyamino)imidazole ribonucleotide mutase (EC 5.4.99.18). Genes: purE (AOB60_19605, A0A2N8PNP2)
  5-carboxyamino-1-(5-phospho-D-ribosyl)imidazole + H(+) = 5-amino-1-(5-phospho-D-ribosyl)imidazole-4-carboxylate [RHEA:13193]

Sub-pathway: 5-amino-1-(5-phospho-D-ribosyl)imidazole-4-carboxamide from 5-amino-1-(5-phospho-D-ribosyl)imidazole-4-carboxylate
Step 1 of 2: phosphoribosylaminoimidazolesuccinocarboxamide synthase (EC 6.3.2.6). Genes: purC (AOB60_42220, A0A2N8P6M4)
  5-amino-1-(5-phospho-D-ribosyl)imidazole-4-carboxylate + L-aspartate + ATP = (2S)-2-[5-amino-1-(5-phospho-beta-D-ribosyl)imidazole-4-carboxamido]succinate + ADP + phosphate + 2 H(+) [RHEA:22628]
Step 2 of 2: adenylosuccinate lyase (EC 4.3.2.2). Genes: AOB60_25125 (A0A2N8P9D1)
  (2S)-2-[5-amino-1-(5-phospho-beta-D-ribosyl)imidazole-4-carboxamido]succinate = 5-amino-1-(5-phospho-beta-D-ribosyl)imidazole-4-carboxamide + fumarate [RHEA:23920]
  N(6)-(1,2-dicarboxyethyl)-AMP = fumarate + AMP [RHEA:16853]

Sub-pathway: formate from 10-formyl-5,6,7,8-tetrahydrofolate
Step 1 of 1: formyltetrahydrofolate deformylase (EC 3.5.1.10). Genes: purU (AOB60_36625, A0A2N8PEE0)
  (6R)-10-formyltetrahydrofolate + H2O = (6S)-5,6,7,8-tetrahydrofolate + formate + H(+) [RHEA:19833]
